Siroheme biosynthesis in Marinobacter lutaoensis

Class: Porphyrin-containing compound metabolism. Proteins placed by automatic annotation (unreviewed entries).

Other members. Genes: BTO32_07920 (A0A1V2DUL9)
